Mismatch repair - Maize bushy stunt phytoplasma
KEGG pathway mbp03430
Organism: Maize bushy stunt phytoplasma (Prokaryotes > Bacteria > Mycoplasmatota > Phytoplasma)
Projected from a reference pathway through KEGG orthologs, so not all of it need apply to this organism.
Class: Genetic Information Processing > Replication and repair

[Genes]
uvrD (MBSPM3_v1c1280): UvrD helicase [K03657; EC 5.6.2.4]
ssb (MBSPM3_v1c0140): single-stranded DNA-binding protein [K03111]
dnaE (MBSPM3_v1c1640): DNA polymerase III subunit alpha (DnaE) [K02337; EC 2.7.7.7]
polC (MBSPM3_v1c2360): DNA polymerase III subunit alpha (PolC) [K03763; EC 2.7.7.7]
dnaN (MBSPM3_v1c0020): DNA polymerase III subunit beta [K02338; EC 2.7.7.7]
dnaX (MBSPM3_v1c1380): DNA polymerase III subunits gamma and tau [K02343; EC 2.7.7.7]
holA (MBSPM3_v1c0200): DNA polymerase III subunit delta [K02340; EC 2.7.7.7]
holB (MBSPM3_v1c3520): DNA polymerase III subunit delta' [K02341; EC 2.7.7.7]
lig (MBSPM3_v1c2600): NAD-dependent DNA ligase [K01972; EC 6.5.1.2]
